Organism: Halopseudomonas laoshanensis. Proteins placed by automatic annotation (unreviewed entries).

Sub-pathway: acetyl-CoA from acetate
Step 1 of 2: acetate kinase (EC 2.7.2.1). Genes: ackA (DT594_09320, A0A7V7GWI8)
  acetate + ATP = acetyl phosphate + ADP [RHEA:11352]
Step 2 of 2: phosphate acetyltransferase (EC 2.3.1.8). Genes: DT594_09325 (A0A7V7GU86)
  acetyl-CoA + phosphate = acetyl phosphate + CoA [RHEA:19521]

Pathway: acetyl-CoA biosynthesis (metabolic intermediate biosynthesis) in Halopseudomonas laoshanensis.
